# Cyanoamino acid metabolism - Stenotrophomonas indicatrix
KEGG pathway sinc00460
Organism: Stenotrophomonas indicatrix (Prokaryotes > Bacteria > other Gammaproteobacteria > Stenotrophomonas)
Projected from a reference pathway through KEGG orthologs, so not all of it need apply to this organism.
Class: Metabolism > Metabolism of other amino acids

[Reactions]
  L-Asparagine => L-Aspartate. L-Asparagine + H2O <=> L-Aspartate + Ammonia (R00485, EC 3.5.1.1). Catalysed by L-asparaginase: DAIF1_07700; L-asparaginase / beta-aspartyl-peptidase: iaaA (DAIF1_07940).
  3-Cyano-L-alanine => gamma-Glutamyl-beta-cyanoalanine. 3-Cyano-L-alanine + L-Glutamate <=> gamma-Glutamyl-beta-cyanoalanine + H2O (R03970, EC 2.3.2.2). Catalysed by gamma-glutamyltranspeptidase / glutathione hydrolase: ggt (DAIF1_16410), ywrD (DAIF1_34450).
  3-Aminopropiononitrile => gamma-Glutamyl-beta-aminopropiononitrile. 3-Aminopropiononitrile + L-Glutamate <=> gamma-Glutamyl-beta-aminopropiononitrile + H2O (R03971, EC 2.3.2.2). Catalysed by gamma-glutamyltranspeptidase / glutathione hydrolase: ggt, ywrD.
  Dhurrin => (S)-4-Hydroxymandelonitrile. Dhurrin + H2O <=> (S)-4-Hydroxymandelonitrile + beta-D-Glucose (R10035, EC 3.2.1.21). Catalysed by beta-glucosidase: DAIF1_03870, xyl3A (DAIF1_21430), DAIF1_21480, DAIF1_25080.
  Glycine <=> L-Serine. 5,10-Methylenetetrahydrofolate + Glycine + H2O <=> Tetrahydrofolate + L-Serine (R00945, EC 2.1.2.1). Catalysed by glycine hydroxymethyltransferase: glyA (DAIF1_06370).
  Prunasin => Mandelonitrile. Prunasin + H2O <=> Mandelonitrile + D-Glucose (R02558, EC 3.2.1.21). Catalysed by beta-glucosidase: DAIF1_03870, xyl3A, DAIF1_21480, DAIF1_25080.
  Amygdalin => Prunasin. Prunasin + D-Glucose <=> Amygdalin + H2O (R02985, EC 3.2.1.21). Catalysed by beta-glucosidase: DAIF1_03870, xyl3A, DAIF1_21480, DAIF1_25080.
  Lotaustralin => (2R)-2-Hydroxy-2-methylbutanenitrile. Lotaustralin + H2O <=> (2R)-2-Hydroxy-2-methylbutanenitrile + beta-D-Glucose (R10039, EC 3.2.1.21). Catalysed by beta-glucosidase: DAIF1_03870, xyl3A, DAIF1_21480, DAIF1_25080.
  Linamarin => Acetone cyanohydrin. Linamarin + H2O <=> Acetone cyanohydrin + beta-D-Glucose (R10040, EC 3.2.1.21). Catalysed by beta-glucosidase: DAIF1_03870, xyl3A, DAIF1_21480, DAIF1_25080.
